L-arginine biosynthesis in Helicobacter aurati

Class: Amino-acid biosynthesis. Proteins placed by automatic annotation (unreviewed entries).

Sub-pathway: N(2)-acetyl-L-ornithine from L-glutamate
Step 1 of 4: amino-acid N-acetyltransferase (EC 2.3.1.1); glutamate N-acetyltransferase (EC 2.3.1.35). Genes: argJ (CQA66_02950, A0A3D8J5U2)
  L-glutamate + acetyl-CoA = N-acetyl-L-glutamate + CoA + H(+) [RHEA:24292]
  N(2)-acetyl-L-ornithine + L-glutamate = N-acetyl-L-glutamate + L-ornithine [RHEA:15349]
Step 2 of 4: acetylglutamate kinase (EC 2.7.2.8). Genes: argB (CQA66_01385, A0A3D8J770)
  N-acetyl-L-glutamate + ATP = N-acetyl-L-glutamyl 5-phosphate + ADP [RHEA:14629]
Step 3 of 4: N-acetyl-gamma-glutamyl-phosphate reductase (EC 1.2.1.38). Genes: argC (CQA66_05695, A0A3D8J4Y2)
  N-acetyl-L-glutamate 5-semialdehyde + phosphate + NADP(+) = N-acetyl-L-glutamyl 5-phosphate + NADPH + H(+) [RHEA:21588]
Step 4 of 4: acetylornithine transaminase (EC 2.6.1.11). Genes: argD (CQA66_00480, A0A3D8J870)
  N(2)-acetyl-L-ornithine + 2-oxoglutarate = N-acetyl-L-glutamate 5-semialdehyde + L-glutamate [RHEA:18049]

Sub-pathway: carbamoyl phosphate from bicarbonate
Step 1 of 1: carbamoyl-phosphate synthase (glutamine-hydrolyzing) (EC 6.3.5.5). Genes: carA (CQA66_05615, A0A3D8J387)
  hydrogencarbonate + L-glutamine + 2 ATP + H2O = carbamoyl phosphate + L-glutamate + 2 ADP + phosphate + 2 H(+) [RHEA:18633]
  L-glutamine + H2O = L-glutamate + NH4(+) [RHEA:15889]
Step 1 of 1: carbamoyl-phosphate synthase (glutamine-hydrolyzing) (EC 6.3.5.5); carbamoyl-phosphate synthase (ammonia) (EC 6.3.4.16). Genes: carB (CQA66_00180, A0A3D8J812)
  hydrogencarbonate + L-glutamine + 2 ATP + H2O = carbamoyl phosphate + L-glutamate + 2 ADP + phosphate + 2 H(+) [RHEA:18633]
  hydrogencarbonate + NH4(+) + 2 ATP = carbamoyl phosphate + 2 ADP + phosphate + 2 H(+) [RHEA:18029]

Sub-pathway: L-arginine from L-ornithine and carbamoyl phosphate
Step 2 of 3: argininosuccinate synthase (EC 6.3.4.5). Genes: argG (CQA66_06095, A0A3D8J478)
  L-citrulline + L-aspartate + ATP = 2-(N(omega)-L-arginino)succinate + AMP + diphosphate + H(+) [RHEA:10932]
Step 3 of 3: argininosuccinate lyase (EC 4.3.2.1). Genes: argH (CQA66_07590, A0A3D8J048)
  2-(N(omega)-L-arginino)succinate = fumarate + L-arginine [RHEA:24020]
